Organism: Miscanthus sinensis
Source: MapMan bin assignment (PLAZA 5.0)

Genes assigned to this bin (2):
- Misin03G249300
- Misin04G280500

MapMan bin: Protein homeostasis > ubiquitin-proteasome system > ubiquitin-fold protein conjugation > URM conjugation > ubiquitin-fold protein (URM1)
Identifier: 19.2.2.7.1
Parent bin: Protein homeostasis > ubiquitin-proteasome system > ubiquitin-fold protein conjugation > URM conjugation
